# Protein biosynthesis > ribosome biogenesis > small ribosomal subunit (SSU) > SSU proteome > component RPS17

Organism: Anthoceros agrestis
Source: MapMan bin assignment (PLAZA 5.0)

Genes assigned to this bin (1):
- AagrBONN_evm.TU.Sc2ySwM_228.3641

Identifier: 17.1.3.1.19
Parent bin: Protein biosynthesis > ribosome biogenesis > small ribosomal subunit (SSU) > SSU proteome
